Organism: Jatropha curcas. Proteins placed by automatic annotation (unreviewed entries).

Sub-pathway: L-phenylalanine from L-arogenate
Step 1 of 1: arogenate dehydratase (EC 4.2.1.91). Genes: JCGZ_11258 (A0A067KQ02)
  L-arogenate + H(+) = L-phenylalanine + CO2 + H2O [RHEA:12536]

Sub-pathway: phenylpyruvate from prephenate
Step 1 of 1: prephenate dehydratase (EC 4.2.1.51); arogenate dehydratase (EC 4.2.1.91). Genes: JCGZ_21209 (A0A067JDD4), JCGZ_01826 (A0A067JT93), JCGZ_05590 (A0A067LA69)
  prephenate + H(+) = 3-phenylpyruvate + CO2 + H2O [RHEA:21648]
  L-arogenate + H(+) = L-phenylalanine + CO2 + H2O [RHEA:12536]

Pathway: L-phenylalanine biosynthesis (amino-acid biosynthesis) in Jatropha curcas.
